A KEGG organism pathway
Organism: Folsomia candida (Eukaryotes > Animals > other Arthropods > Springtails)
Genes are placed on KEGG's reference pathway by orthology. The organism may not use every step.

Genes
DNApol-epsilon255 (110842609): DNA polymerase epsilon catalytic subunit A-like [K02324; EC 2.7.7.7]
DNApol-epsilon58 (110845226): DNA polymerase epsilon subunit 2-like [K02325; EC 2.7.7.7]
Chrac-14 (110848791): DNA polymerase epsilon subunit 3-like [K02326; EC 2.7.7.7]
110848366: DNA polymerase delta catalytic subunit-like [K02327; EC 2.7.7.7]
PolD1 (110852860): DNA polymerase delta catalytic subunit-like [K02327; EC 2.7.7.7]
110847982: DNA polymerase delta subunit 2-like isoform X1 [K02328]
110848412: DNA polymerase delta small subunit-like [K02328]
tam (110842443): DNA polymerase subunit gamma-1-like [K02332; EC 2.7.7.7]
110852809: DNA polymerase delta subunit 3-like [K03504]
110846479: uncharacterized protein LOC110846479 [K03505]
110851825: uncharacterized protein LOC110851825 [K03648; EC 3.2.2.27]
110858922: uracil-DNA glycosylase-like [K03648; EC 3.2.2.27]
110854703: uncharacterized protein LOC110854703 [K03652; EC 3.2.2.21]
Ogg1 (110861535): N-glycosylase/DNA lyase-like [K03660; EC 3.2.2.-, 4.2.99.18]
Fen1 (110851403): flap endonuclease 1-like [K04799; EC 3.1.-.-]
PCNA (110848142): proliferating cell nuclear antigen-like [K04802]
110847100: poly(ADP-ribose) glycohydrolase-like [K07759; EC 3.2.1.143]
110851852: poly(ADP-ribose) glycohydrolase-like [K07759; EC 3.2.1.143]
110851863: poly(ADP-ribose) glycohydrolase 1-like isoform X1 [K07759; EC 3.2.1.143]
110852164: poly(ADP-ribose) glycohydrolase-like [K07759; EC 3.2.1.143]
110853027: poly(ADP-ribose) glycohydrolase-like isoform X1 [K07759; EC 3.2.1.143]
110853111: poly(ADP-ribose) glycohydrolase-like isoform X1 [K07759; EC 3.2.1.143]
PNKP (110855993): uncharacterized protein F21D5.5-like [K08073; EC 3.1.3.32, 2.7.1.78]
Gnf1 (110849337): replication factor C subunit 1-like [K10754]
110852026: LOW QUALITY PROTEIN: replication factor C subunit 1-like [K10754]
RfC4 (110848312): replication factor C subunit 2-like [K10755]
110862325: replication factor C subunit 4-like [K10755]
RfC38 (110848926): replication factor C subunit 3-like [K10756]
RfC3 (110860501): replication factor C subunit 5-like [K10756]
110852854: recombination repair protein 1-like [K10771; EC 3.1.11.2]
Nthl1 (110851166): endonuclease III-like protein 1 [K10773; EC 3.2.2.-, 4.2.99.18]
110852166: poly [ADP-ribose] polymerase 2-like [K10798; EC 2.4.2.-]
Dsp1 (110851183): high mobility group protein DSP1-like [K10802]
110859298: DNA repair protein XRCC1-like [K10803]
gkt (110853072): probable tyrosyl-DNA phosphodiesterase [K10862; EC 3.1.4.-]
110854324: poly(ADP-ribose) glycohydrolase ARH3-like [K11687; EC 3.2.1.143]
110858725: poly(ADP-ribose) glycohydrolase ARH3-like [K11687; EC 3.2.1.143]
Tdg (110859143): AT-rich interactive domain-containing protein 1B-like [K20813; EC 3.2.2.29]
110851751: poly [ADP-ribose] polymerase-like [K24070; EC 2.4.2.30]
110852331: poly [ADP-ribose] polymerase 1-like [K24070; EC 2.4.2.30]

The pathway described above: Base excision repair - Folsomia candida
KEGG pathway fcd03410
Class: Genetic Information Processing > Replication and repair

Base excision repair (BER) is the predominant DNA damage repair pathway for the processing of small base lesions, derived from oxidation and alkylation damages. BER is normally defined as DNA repair initiated by lesion-specific DNA glycosylases and completed by either of the two sub-pathways: short-patch BER where only one nucleotide is replaced and long-patch BER where 2-13 nucleotides are replaced. Each sub-pathway of BER relies on the formation of protein complexes that assemble at the site of the DNA lesion and facilitate repair in a coordinated fashion. This process of complex formation appears to provide an increase in specificity and efficiency to the BER pathway, thereby facilitating the maintenance of genome integrity by preventing the accumulation of highly toxic repair intermediates.
